A KEGG organism pathway
Organism: Silene latifolia (white campion) (Eukaryotes > Plants > Eudicots > Pink family)
Projected from a reference pathway through KEGG orthologs, so not all of it need apply to this organism.
Only part of this genome's gene assignments is listed here.

Reaction sequence 1 (genes listed for only part of it)
Step 1: CO2 + D-Ribulose 1,5-bisphosphate => 3-Phospho-D-glycerate. D-Ribulose 1,5-bisphosphate + CO2 + H2O <=> 2 3-Phospho-D-glycerate (R00024, EC 4.1.1.39). Catalysed by ribulose-bisphosphate carboxylase large chain: rbcL (11541080).
Step 2: 3-Phospho-D-glycerate => 3-Phospho-D-glyceroyl phosphate. Reaction R01512.
Step 3: 3-Phospho-D-glyceroyl phosphate => D-Glyceraldehyde 3-phosphate. D-Glyceraldehyde 3-phosphate + Orthophosphate + NAD+ <=> 3-Phospho-D-glyceroyl phosphate + NADH + H+ (R01061, EC 1.2.1.12). Catalysed by glyceraldehyde 3-phosphate dehydrogenase (phosphorylating): 141602319.
Step 4: D-Glyceraldehyde 3-phosphate => Glycerone phosphate. Reaction R01015.
Step 5: D-Glyceraldehyde 3-phosphate + Glycerone phosphate => D-Fructose 1,6-bisphosphate. D-Fructose 1,6-bisphosphate <=> Glycerone phosphate + D-Glyceraldehyde 3-phosphate (R01068, EC 4.1.2.13). Catalysed by fructose-bisphosphate aldolase, class I: 141586898, 141600484, 141633375, 141642853, 141647622.
Step 6: D-Fructose 1,6-bisphosphate => D-Fructose 6-phosphate. Reaction R00762.
Step 7: D-Fructose 6-phosphate + D-Glyceraldehyde 3-phosphate <=> D-Erythrose 4-phosphate + D-Xylulose 5-phosphate (R01067, EC 2.2.1.1). Catalysed by transketolase: 141656555.
Step 8: D-Erythrose 4-phosphate + Glycerone phosphate => Sedoheptulose 1,7-bisphosphate. Sedoheptulose 1,7-bisphosphate <=> Glycerone phosphate + D-Erythrose 4-phosphate (R01829, EC 4.1.2.13). Catalysed by fructose-bisphosphate aldolase, class I: 141586898, 141600484, 141633375, 141642853, 141647622.
Step 9: From the product of step 7: D-Erythrose 4-phosphate + D-Fructose 6-phosphate => Sedoheptulose 7-phosphate + D-Glyceraldehyde 3-phosphate. Reaction R08575.
Step 10: From the product of step 8: Sedoheptulose 1,7-bisphosphate => Sedoheptulose 7-phosphate. Sedoheptulose 1,7-bisphosphate + H2O <=> Sedoheptulose 7-phosphate + Orthophosphate (R01845, EC 3.1.3.37). Catalysed by sedoheptulose-bisphosphatase: 141643055.
Step 11: Sedoheptulose 7-phosphate + D-Glyceraldehyde 3-phosphate <=> D-Ribose 5-phosphate + D-Xylulose 5-phosphate (R01641, EC 2.2.1.1). Catalysed by transketolase: 141656555.
Step 12: D-Ribose 5-phosphate => D-Ribulose 5-phosphate. Reaction R01056.
Step 13: From the product of step 11: D-Xylulose 5-phosphate => D-Ribulose 5-phosphate. Reaction R01529.
Step 14: D-Ribulose 5-phosphate => D-Ribulose 1,5-bisphosphate. ATP + D-Ribulose 5-phosphate <=> ADP + D-Ribulose 1,5-bisphosphate (R01523, EC 2.7.1.19). Catalysed by phosphoribulokinase: 141587112.

Reaction sequence 2 (genes listed for only part of it)
Step 1: Phosphoenolpyruvate => Oxaloacetate. Reaction R00345.
Step 2: Oxaloacetate <=> L-Aspartate. L-Aspartate + 2-Oxoglutarate <=> Oxaloacetate + L-Glutamate (R00355, EC 2.6.1.1). Catalysed by aspartate aminotransferase, cytoplasmic: 141653581; aspartate aminotransferase, mitochondrial: 141616788.
Step 3: L-Aspartate <=> Oxaloacetate. Reaction R00355 (141653581, 141616788), as in step 2 of reaction sequence 2.
Step 4: Oxaloacetate => Phosphoenolpyruvate. ATP + Oxaloacetate <=> ADP + Phosphoenolpyruvate + CO2 (R00341, EC 4.1.1.49). Catalysed by phosphoenolpyruvate carboxykinase (ATP): 141644250.

Further reactions
* Oxaloacetate => (S)-Malate. (S)-Malate + NAD+ <=> Oxaloacetate + NADH + H+ (R00342, EC 1.1.1.37). Catalysed by malate dehydrogenase: 141656506.
* (S)-Malate => Pyruvate. (S)-Malate + NAD+ <=> Pyruvate + CO2 + NADH + H+ (R00214, EC 1.1.1.39). Catalysed by malate dehydrogenase (decarboxylating): 141585943, 141605137.
* Oxaloacetate => (S)-Malate. (S)-Malate + NADP+ <=> Oxaloacetate + NADPH + H+ (R00343, EC 1.1.1.82). Catalysed by malate dehydrogenase (NADP+): 141647119.

Name of this pathway: Carbon fixation in photosynthetic organisms - Silene latifolia (white campion)
KEGG pathway slaf00710
Class: Metabolism > Energy metabolism

Modules complete in this genome
* C4-dicarboxylic acid cycle, NAD - malic enzyme type (M00171)
* C4-dicarboxylic acid cycle, NADP - malic enzyme type (M00172)
